Phospholipid biosynthesis in Christensenella minuta DSM 22607

Genome GCF_003628755.1 (Clostridia); 4 of 8 orthologous groups present.

- PlsC, 1-acyl-sn-glycerol-3-phosphate acyltransferase (COG0204; EC 2.3.1.51): B1H56_RS03830 (WP_207646502.1, 184 aa), B1H56_RS04760 (WP_066518365.1, 270 aa)
  a 1-acyl-sn-glycero-3-phosphate + an acyl-CoA = a 1,2-diacyl-sn-glycero-3-phosphate + CoA
- CdsA, CDP-diglyceride synthetase (COG0575; EC 2.7.7.41): B1H56_RS04100 (WP_066518657.1, 279 aa)
  a 1,2-diacyl-sn-glycero-3-phosphate + CTP + H(+) = a CDP-1,2-diacyl-sn-glycerol + diphosphate
- Cls, Phosphatidylserine/phosphatidylglycerophosphate/cardiolipin synthase (COG1502; EC 2.7.8.8): B1H56_RS02380 (WP_066521551.1, 508 aa), B1H56_RS02495 (WP_066521510.1, 511 aa)
  a CDP-1,2-diacyl-sn-glycerol + L-serine = a 1,2-diacyl-sn-glycero-3-phospho-L-serine + CMP + H(+)
- PgsA, Phosphatidylglycerophosphate synthase (COG0558; EC 2.7.8.5): B1H56_RS03470 (WP_066518945.1, 180 aa)
  a CDP-1,2-diacyl-sn-glycerol + sn-glycerol 3-phosphate = a 1,2-diacyl-sn-glycero-3-phospho-(1'-sn-glycero-3'-phosphate) + CMP + H(+)
Not found in this genome: PlsB (COG2937), Psd (COG0688), PgpA (COG1267), PgpB (COG0671)
